Organism: Pan troglodytes

Receptors in cell-cell communication lists:
LRP1: listed by ConnectomeDB2025; inferred from the human pair; PMID 10514495, 32694578

Ligand: MMP13